A KEGG organism pathway
Organism: Vulpes lagopus (Arctic fox) (Eukaryotes > Animals > Mammals > Carnivora)
The steps and any description are KEGG's general ones. This genome's genes are matched to them by orthology.

Interactions and regulation (reference wiring, genes placed by orthology):
* Key: -> activation, -| inhibition, => induced expression, =| repressed expression, --- binding, -+- dissociation, ..> indirect effect, -/- lost interaction, ... state change.
* HHEX ..> PDX1
* PDX1 => NR5A2
* MNX1 ..> PDX1
* ONECUT1 => PDX1
* ONECUT1 => HNF1B; NEUROG3
* NEUROG3 => NKX2-2; PAX6; PAX4; NEUROD1
* NKX2-2 ..> NKX6-1
* HES1 -| NEUROG3
* FOXA2 => PDX1
* PDX1 => NKX6-1; HNF4A
* HNF4A => PKLR; SLC2A2
* MAFA => PDX1; INS
* PAX6 => PDX1; IAPP; GCK; INS
* HNF1A => HNF4A; HNF4G; FOXA3
* NKX2-2 => INS; GCK; IAPP
* NEUROD1 => INS; GCK; IAPP

Genes:
* INS (121471415): insulin [K04526]
* HES1 (121479130): transcription factor HES-1 [K06054]
* HNF4A (121478178): hepatocyte nuclear factor 4-alpha [K07292]
* SLC2A2 (121477379): MFS transporter, SP family, solute carrier family 2 (facilitated glucose transporter), member 2 [K07593]
* PDX1 (121496566): insulin promoter factor 1 [K07594]
* MAFA (121498909): transcription factor MAFA [K07595]
* HHEX (121485782): homeobox protein HEX [K08024]
* MNX1 (121488663): homeobox protein HB9 [K08025]
* ONECUT1 (121484773): hepatocyte nuclear factor 6 isoform X1 [K08026]
* NR5A2 (121494278): nuclear receptor subfamily 5 group A member 2 [K08027]
* NEUROG3 (121488280): neurogenin 3 [K08028]
* NKX2-2 (121477759): homeobox protein Nkx-2.2 [K08029]
* NKX6-1 (121493767): homeobox protein Nkx-6.1 [K08030]
* PAX6 (121471426): paired box protein Pax-6 isoform X1 [K08031]
* PAX4 (121474951): paired box protein 4 [K08032]
* NEUROD1 (121471948): neurogenic differentiation factor 1 [K08033]
* HNF1B (121472629): transcription factor 2, hepatocyte nuclear factor 1-beta [K08034]
* FOXA2 (121477708): forkhead box protein A2, hepatocyte nuclear factor 3-beta [K08035]
* HNF1A (121475458): transcription factor 1, hepatocyte nuclear factor 1-alpha [K08036]
* HNF4G (121498761): hepatocyte nuclear factor 4-gamma [K08037]
* FOXA3 (121485666): forkhead box protein A3, hepatocyte nuclear factor 3-gamma [K08038]
* IAPP (121480029): islet amyloid polypeptide [K08039]
* BHLHA15 (121487242): class A basic helix-loop-helix protein 15 [K08040]
* PKLR (121488418): pyruvate kinase PKLR isoform X1 [K12406; EC 2.7.1.40]
* GCK (121489105): hexokinase-4 isoform X1 [K12407; EC 2.7.1.2]
* RFX6 (121485873): regulatory factor X 6 [K19521]

The pathway described above: Maturity onset diabetes of the young - Vulpes lagopus (Arctic fox)
KEGG pathway vlg04950
Class: Human Diseases > Endocrine and metabolic disease
